Organism: Marinomonas balearica. Proteins placed by automatic annotation (unreviewed entries).

Sub-pathway: GDP-L-fucose from GDP-alpha-D-mannose
Step 2 of 2: GDP-L-fucose synthase (EC 1.1.1.271). Genes: fcl (DFP79_2812, A0A4R6M6M5)
  GDP-beta-L-fucose + NADP(+) = GDP-4-dehydro-alpha-D-rhamnose + NADPH + H(+) [RHEA:18885]

Pathway: GDP-L-fucose biosynthesis via de novo pathway (nucleotide-sugar biosynthesis) in Marinomonas balearica.
